# Predicted complex ARSH-DVL1-GLRA2-GPHN and others
Organism: Homo sapiens
Complex Portal accession: CPX-13528

Components:
DVL1 (Segment polarity protein dishevelled homolog DVL-1, UniProt O14640)
KLKB1 (Plasma kallikrein, UniProt P03952)
GLRA2 (Glycine receptor subunit alpha-2, UniProt P23416)
ZC2HC1C (Zinc finger C2HC domain-containing protein 1C, UniProt Q53FD0)
ARSH (Arylsulfatase H, UniProt Q5FYA8)
TSSK1B (Testis-specific serine/threonine-protein kinase 1, UniProt Q9BXA7)
GPHN (Gephyrin, UniProt Q9NQX3)

hu.MAP: huMAP3_13176.1
Evidence: machine learning method evidence used in automatic assertion (ECO:0008004)